Siroheme biosynthesis in Planotetraspora kaengkrachanensis

Class: Porphyrin-containing compound metabolism. Proteins placed by automatic annotation (unreviewed entries).

Sub-pathway: sirohydrochlorin from precorrin-2
Step 1 of 1: precorrin-2 dehydrogenase (EC 1.3.1.76). Genes: Pka01_53420 (A0A8J3PW77)
  precorrin-2 + NAD(+) = sirohydrochlorin + NADH + 2 H(+) [RHEA:15613]
